Organism: Homo sapiens

Components:
1. LAPTM4A (Lysosomal-associated transmembrane protein 4A, UniProt Q15012)
2. SUN3 (SUN domain-containing protein 3, UniProt Q8TAQ9)

hu.MAP: huMAP3_00558.1
Evidence: machine learning method evidence used in automatic assertion (ECO:0008004)

Complex: Predicted complex LAPTM4A-SUN3
Complex Portal accession: CPX-13807